Pathway: Glycine, serine and threonine metabolism - Thermochromatium tepidum
KEGG pathway ttp00260
Organism: Thermochromatium tepidum (Prokaryotes > Bacteria > other Gammaproteobacteria > Thermochromatium)
Genes are placed on KEGG's reference pathway by orthology. The organism may not use every step.
Class: Metabolism > Amino acid metabolism

Serine biosynthesis, glycerate-3P => serine (module M00020, complete in this genome)
1. 3-Phospho-D-glycerate <=> 3-Phosphonooxypyruvate. 3-Phospho-D-glycerate + NAD+ <=> 3-Phosphonooxypyruvate + NADH + H+ (R01513, EC 1.1.1.95). Catalysed by D-3-phosphoglycerate dehydrogenase / 2-oxoglutarate reductase: E6P07_07685.
2. 3-Phosphonooxypyruvate <=> O-Phospho-L-serine. O-Phospho-L-serine + 2-Oxoglutarate <=> 3-Phosphonooxypyruvate + L-Glutamate (R04173, EC 2.6.1.52). Catalysed by phosphoserine aminotransferase: serC (E6P07_00390), E6P07_05815.
3. O-Phospho-L-serine => L-Serine. O-Phospho-L-serine + H2O <=> L-Serine + Orthophosphate (R00582, EC 3.1.3.3). Catalysed by phosphoserine phosphatase: serB (E6P07_10570).

Glycine cleavage system (module M00621, complete in this genome)
1. Glycine + Lipoylprotein <=> [Protein]-S8-aminomethyldihydrolipoyllysine + CO2 (R03425, EC 1.4.4.2). Catalysed by glycine cleavage system P protein (glycine dehydrogenase) subunit 1: E6P07_02965; glycine cleavage system P protein (glycine dehydrogenase) subunit 2: E6P07_02960.
2. [Protein]-S8-aminomethyldihydrolipoyllysine + Tetrahydrofolate <=> Dihydrolipoylprotein + 5,10-Methylenetetrahydrofolate + Ammonia (R04125, EC 2.1.2.10). Catalysed by glycine cleavage system T protein (aminomethyltransferase): gcvT (E6P07_02975).
3. Dihydrolipoylprotein => Lipoylprotein. Dihydrolipoylprotein + NAD+ <=> Lipoylprotein + NADH + H+ (R03815, EC 1.8.1.4). Catalysed by dihydrolipoyl dehydrogenase: lpdA (E6P07_02155).
4. From the substrate of step 2: Glycine + Tetrahydrofolate => Ammonia + 5,10-Methylenetetrahydrofolate. Glycine + Tetrahydrofolate + NAD+ <=> 5,10-Methylenetetrahydrofolate + Ammonia + CO2 + NADH + H+ (R01221, EC 1.4.1.27). Catalysed by glycine cleavage system P protein (glycine dehydrogenase) subunit 1: E6P07_02965; glycine cleavage system P protein (glycine dehydrogenase) subunit 2: E6P07_02960; dihydrolipoyl dehydrogenase: lpdA; glycine cleavage system T protein (aminomethyltransferase): gcvT; glycine cleavage system H protein: gcvH (E6P07_02970).

Threonine biosynthesis, aspartate => homoserine => threonine (module M00018, partly present)
1. L-Aspartate => 4-Phospho-L-aspartate. ATP + L-Aspartate <=> ADP + 4-Phospho-L-aspartate (R00480, EC 2.7.2.4). Catalysed by aspartate kinase: E6P07_06295.
2. 4-Phospho-L-aspartate => L-Aspartate 4-semialdehyde. L-Aspartate 4-semialdehyde + Orthophosphate + NADP+ <=> 4-Phospho-L-aspartate + NADPH + H+ (R02291, EC 1.2.1.11). Catalysed by aspartate-semialdehyde dehydrogenase: asd (E6P07_06645).
3. L-Aspartate 4-semialdehyde <=> L-Homoserine. L-Homoserine + NAD+ <=> L-Aspartate 4-semialdehyde + NADH + H+ (R01773, EC 1.1.1.3). Catalysed by homoserine dehydrogenase: E6P07_00970. Alternatively: L-Homoserine + NADP+ <=> L-Aspartate 4-semialdehyde + NADPH + H+ (R01775, EC 1.1.1.3). Catalysed by homoserine dehydrogenase: E6P07_00970.
4. L-Homoserine => O-Phospho-L-homoserine. Reaction R01771. No gene is listed for this step.
5. O-Phospho-L-homoserine => L-Threonine. O-Phospho-L-homoserine + H2O <=> L-Threonine + Orthophosphate (R01466, EC 4.2.3.1). Catalysed by threonine synthase: E6P07_09845.

Further reactions
* Glycine <=> L-Serine. 5,10-Methylenetetrahydrofolate + Glycine + H2O <=> Tetrahydrofolate + L-Serine (R00945, EC 2.1.2.1). Catalysed by glycine hydroxymethyltransferase: E6P07_01625.
* L-Serine => Pyruvate. L-Serine <=> Pyruvate + Ammonia (R00220, EC 4.3.1.19). Catalysed by threonine dehydratase: ilvA (E6P07_05405).
* L-Threonine => 2-Oxobutanoate. L-Threonine <=> 2-Oxobutanoate + Ammonia (R00996, EC 4.3.1.19). Catalysed by threonine dehydratase: ilvA.
* L-Serine => Phosphatidylserine. CDP-diacylglycerol + L-Serine <=> CMP + Phosphatidylserine (R01800, EC 2.7.8.8). Catalysed by CDP-diacylglycerol---serine O-phosphatidyltransferase: pssA (E6P07_08970).
* L-Serine => L-Tryptophan. L-Serine + Indoleglycerol phosphate <=> L-Tryptophan + D-Glyceraldehyde 3-phosphate + H2O (R02722, EC 4.2.1.20). Catalysed by tryptophan synthase alpha chain: E6P07_06620; tryptophan synthase beta chain: trpB (E6P07_06625); tryptophan synthase beta chain: E6P07_08510.
* D-Glycerate => 2-Phospho-D-glycerate. D-Glycerate + ATP <=> 2-Phospho-D-glycerate + ADP (R08572, EC 2.7.1.165). Catalysed by glycerate 2-kinase: E6P07_08835.
* 2-Phospho-D-glycerate <=> 3-Phospho-D-glycerate (R01518, EC 5.4.2.12). Catalysed by 2,3-bisphosphoglycerate-independent phosphoglycerate mutase: E6P07_09165.

Modules complete in this genome
* Serine biosynthesis, glycerate-3P => serine (M00020)
* Glycine cleavage system (M00621)
